Mismatch repair - Agrobacterium tumefaciens H13-3
KEGG pathway agr03430
Organism: Agrobacterium tumefaciens H13-3 (Prokaryotes > Bacteria > Alphaproteobacteria > Agrobacterium)
The steps and any description are KEGG's general ones. This genome's genes are matched to them by orthology.
Class: Genetic Information Processing > Replication and repair

DNA mismatch repair (MMR) is a highly conserved biological pathway that plays a key role in maintaining genomic stability. MMR corrects DNA mismatches generated during DNA replication, thereby preventing mutations from becoming permanent in dividing cells. MMR also suppresses homologous recombination and was recently shown to play a role in DNA damage signaling. Defects in MMR are associated with genome-wide instability, predisposition to certain types of cancer including HNPCC, resistance to certain chemotherapeutic agents, and abnormalities in meiosis and sterility in mammalian systems. The Escherichia coli MMR pathway has been extensively studied and is well characterized. In E. coli, the mismatch-activated MutS-MutL-ATP complex licenses MutH to incise the nearest unmethylated GATC sequence. UvrD and an exonuclease generate a gap. This gap is filled by pol III and DNA ligase. The GATC sites are then methylated by Dam. Several human MMR proteins have been identified based on their homology to E. coli MMR proteins. These include human homologs of MutS and MutL. Although E. coli MutS and MutL proteins are homodimers, human MutS and MutL homologs are heterodimers. The role of hemimethylated dGATC sites as a signal for strand discrimination is not conserved from E. coli to human. Human MMR is presumed to be nick-directed in vivo, and is thought to discriminate daughter and template strands using a strand-specific nick.

## Genes
* mutS (AGROH133_03521): DNA mismatch repair protein MutS [K03555]
* mutL (AGROH133_04261): DNA mismatch repair protein [K03572]
* pcrA (AGROH133_07336): DNA helicase II [K03657; EC 5.6.2.4]
* AGROH133_09817: ATP-dependent DNA helicase [K03657; EC 5.6.2.4]
* xseA (AGROH133_03377): exodeoxyribonuclease VII large subunit [K03601; EC 3.1.11.6]
* xseB (AGROH133_04353): exodeoxyribonuclease small subunit [K03602; EC 3.1.11.6]
* recJ (AGROH133_06392): single-stranded-DNA-specific exonuclease [K07462; EC 3.1.-.-]
* ssb (AGROH133_06149): Single-stranded DNA-binding protein [K03111]
* dnaE (AGROH133_05713): DNA polymerase III alpha subunit [K02337; EC 2.7.7.7]
* dnaN (AGROH133_03437): DNA polymerase III beta subunit [K02338; EC 2.7.7.7]
* dnaX (AGROH133_02946): DNA polymerase III subunits gamma and tau [K02343; EC 2.7.7.7]
* holA (AGROH133_09161): putative DNA polymerase III, delta subunit [K02340; EC 2.7.7.7]
* holB (AGROH133_06114): DNA polymerase III, delta prime subunit [K02341; EC 2.7.7.7]
* dnaQ (AGROH133_02806): DNA polymerase III epsilon chain [K02342; EC 2.7.7.7]
* AGROH133_07381: DNA polymerase III, epsilon subunit [K02342; EC 2.7.7.7]
* AGROH133_10453: DNA polymerase III subunit epsilon [K02342; EC 2.7.7.7]
* holC (AGROH133_05246): putative DNA polymerase III chi subunit [K02339; EC 2.7.7.7]
* ligA (AGROH133_07396): DNA ligase [K01972; EC 6.5.1.2]
